Pathway: Benzoate degradation - Micromonospora sp. HM134
KEGG pathway mich00362
Organism: Micromonospora sp. HM134 (Prokaryotes > Bacteria > Actinomycetota > Micromonospora)
Genes are placed on KEGG's reference pathway by orthology. The organism may not use every step.
Class: Metabolism > Xenobiotics biodegradation and metabolism

## Reactions
- Cyclohexane-1-carboxylate => Cyclohexane-1-carbonyl-CoA. Cyclohexane-1-carboxylate + CoA + ATP <=> Cyclohexane-1-carbonyl-CoA + AMP + Diphosphate (R05620, EC 6.2.1.-). Catalysed by cyclohexanecarboxylate-CoA ligase: aroA (FJK98_15105).
- 2-Oxo-2,3-dihydrofuran-5-acetate => 3-Oxoadipate. 2-Oxo-2,3-dihydrofuran-5-acetate + H2O <=> 3-Oxoadipate (R02991, EC 3.1.1.24). Catalysed by 3-oxoadipate enol-lactonase: pcaD (FJK98_20600), FJK98_29645, FJK98_29665.
- 2-Hydroxymuconate semialdehyde => 2-Hydroxy-2,4-pentadienoate. 2-Hydroxy-2,4-pentadienoate + Formate <=> 2-Hydroxymuconate semialdehyde + H2O (R02604, EC 3.7.1.9). Catalysed by 2-hydroxymuconate-semialdehyde hydrolase: FJK98_21300.
- 2-Hydroxymuconate <=> gamma-Oxalocrotonate (R03966, EC 5.3.2.6). Catalysed by 4-oxalocrotonate tautomerase: FJK98_14160.
- 3-Oxoadipyl-CoA => Succinyl-CoA + Acetyl-CoA. Succinyl-CoA + Acetyl-CoA <=> CoA + 3-Oxoadipyl-CoA (R00829, EC 2.3.1.16, 2.3.1.174). Catalysed by acetyl-CoA acyltransferase: FJK98_32310, FJK98_08480; 3-oxoadipyl-CoA thiolase: pcaF (FJK98_07640).
- 3,4-Dihydroxybenzoate => 3-Carboxy-cis,cis-muconate. 3,4-Dihydroxybenzoate + Oxygen <=> 3-Carboxy-cis,cis-muconate (R01631, EC 1.13.11.3). Catalysed by protocatechuate 3,4-dioxygenase, alpha subunit: pcaG (FJK98_20610); protocatechuate 3,4-dioxygenase, beta subunit: pcaH (FJK98_20615).
- 3-Carboxy-cis,cis-muconate => 2-Carboxy-2,5-dihydro-5-oxofuran-2-acetate. 2-Carboxy-2,5-dihydro-5-oxofuran-2-acetate <=> 3-Carboxy-cis,cis-muconate (R03307, EC 5.5.1.2). Catalysed by 3-carboxy-cis,cis-muconate cycloisomerase: pcaB (FJK98_20605).
- 2-Carboxy-2,5-dihydro-5-oxofuran-2-acetate <=> 2-Oxo-2,3-dihydrofuran-5-acetate. 2-Carboxy-2,5-dihydro-5-oxofuran-2-acetate <=> 2-Oxo-2,3-dihydrofuran-5-acetate + CO2 (R03470, EC 4.1.1.44). Catalysed by 4-carboxymuconolactone decarboxylase: pcaC (FJK98_20595).
- 3,4-Dihydroxybenzoate => 4-Carboxy-2-hydroxymuconate semialdehyde. 3,4-Dihydroxybenzoate + Oxygen <=> 4-Carboxy-2-hydroxymuconate semialdehyde (R01632, EC 1.13.11.8). Catalysed by protocatechuate 4,5-dioxygenase, beta chain: FJK98_18050.
- 4-Hydroxybenzoate <=> 3,4-Dihydroxybenzoate. 4-Hydroxybenzoate + Oxygen + NADPH + H+ <=> 3,4-Dihydroxybenzoate + NADP+ + H2O (R01298, EC 1.14.13.2). Catalysed by p-hydroxybenzoate 3-monooxygenase: FJK98_20630.
- 3-Oxopimeloyl-CoA => Glutaryl-CoA. 3-Oxopimeloyl-CoA + CoA <=> Glutaryl-CoA + Acetyl-CoA (R05586, EC 2.3.1.16). Catalysed by acetyl-CoA acyltransferase: FJK98_32310, FJK98_08480.
- Glutaryl-CoA => Crotonoyl-CoA. Glutaryl-CoA + Electron-transferring flavoprotein <=> Crotonoyl-CoA + Reduced electron-transferring flavoprotein + CO2 (R02488, EC 1.3.8.6). Catalysed by glutaryl-CoA dehydrogenase: FJK98_02870.
- Crotonoyl-CoA => (S)-3-Hydroxybutanoyl-CoA. (S)-3-Hydroxybutanoyl-CoA <=> Crotonoyl-CoA + H2O (R03026, EC 4.2.1.17). Catalysed by enoyl-CoA hydratase: FJK98_06650.
- (S)-3-Hydroxybutanoyl-CoA => Acetoacetyl-CoA. (S)-3-Hydroxybutanoyl-CoA + NADP+ <=> Acetoacetyl-CoA + NADPH + H+ (R01976, EC 1.1.1.157). Catalysed by 3-hydroxybutyryl-CoA dehydrogenase: FJK98_01045, FJK98_26805, FJK98_26850.
- Acetoacetyl-CoA => Acetyl-CoA. 2 Acetyl-CoA <=> CoA + Acetoacetyl-CoA (R00238, EC 2.3.1.16, 2.3.1.9). Catalysed by acetyl-CoA C-acetyltransferase: FJK98_20470, FJK98_26765, FJK98_00930, FJK98_04855; acetyl-CoA acyltransferase: FJK98_32310, FJK98_08480.
- 2,3-Dihydroxybenzoate => 3-Carboxy-2-hydroxymuconate semialdehyde. 2,3-Dihydroxybenzoate + Oxygen <=> 3-Carboxy-2-hydroxymuconate semialdehyde (R01507, EC 1.13.11.14). Catalysed by 2,3-dihydroxy-p-cumate/2,3-dihydroxybenzoate 3,4-dioxygenase: FJK98_14425.
